Organism: Acinetobacter boissieri. Proteins placed by automatic annotation (unreviewed entries).

Sub-pathway: sulfite from sulfate
Step 1 of 3: sulfate adenylyltransferase (EC 2.7.7.4). Genes: cysD (SAMN05421733_10354, A0A1G6GZ10), cysN (SAMN05421733_10355, A0A1G6GZB8)
  sulfate + ATP + H(+) = adenosine 5'-phosphosulfate + diphosphate [RHEA:18133]

Pathway: hydrogen sulfide biosynthesis (sulfur metabolism) in Acinetobacter boissieri.
